MapMan bin: Phytohormone action > abscisic acid > perception and signalling > receptor activities > regulatory phosphatase positive regulator (EAR1)
Species: Oryza sativa Kitaake
Database: MapMan bin assignment (PLAZA 5.0)
Identifier: 11.1.2.1.3
Parent bin: Phytohormone action > abscisic acid > perception and signalling > receptor activities

Genes assigned to this bin (1):
- OsKitaake03g118600
